Phosphonate and phosphinate metabolism - Uloborus diversus
KEGG pathway udv00440
Organism: Uloborus diversus (Eukaryotes > Animals > other Arthropods > Chelicerates)
Projected from a reference pathway through KEGG orthologs, so not all of it need apply to this organism.
Only part of this genome's gene assignments is listed here.
Class: Metabolism > Metabolism of other amino acids

Reactions:
2-Aminoethylphosphonate => CMP-2-aminoethylphosphonate. CTP + 2-Aminoethylphosphonate <=> Diphosphate + CMP-2-aminoethylphosphonate (R04247, EC 2.7.7.14). Catalysed by ethanolamine-phosphate cytidylyltransferase: Pect (129225511).
CMP-2-aminoethylphosphonate => Diacylglyceryl-2-aminoethylphosphonate. CMP-2-aminoethylphosphonate + 1,2-Diacyl-sn-glycerol <=> CMP + Diacylglyceryl-2-aminoethylphosphonate (R04920, EC 2.7.8.1). Catalysed by ethanolaminephosphotransferase: 129218324; choline/ethanolamine phosphotransferase: 129222671, 129230683, 129232369, 129233788.
N-Trimethyl-2-aminoethylphosphonate => CMP-N-trimethyl-2-aminoethylphosphonate. CTP + N-Trimethyl-2-aminoethylphosphonate <=> Diphosphate + CMP-N-trimethyl-2-aminoethylphosphonate (R02590, EC 2.7.7.15). Catalysed by choline-phosphate cytidylyltransferase: 129221131.
CMP-N-trimethyl-2-aminoethylphosphonate => Diacylglyceryl-N-trimethyl-2-aminoethylphosphonate. CMP-N-trimethyl-2-aminoethylphosphonate + 1,2-Diacyl-sn-glycerol <=> CMP + Diacylglyceryl-N-trimethyl-2-aminoethylphosphonate (R04922, EC 2.7.8.2). Catalysed by choline/ethanolamine phosphotransferase: 129222671, 129230683, 129232369, 129233788.
